Organism: Calocera viscosa TUFC12733. Proteins placed by automatic annotation (unreviewed entries).

Sub-pathway: S-methyl-5-thio-alpha-D-ribose 1-phosphate from S-methyl-5'-thioadenosine (phosphorylase route)
Step 1 of 1: S-methyl-5'-thioadenosine phosphorylase (EC 2.4.2.28). Genes: CALVIDRAFT_560986 (A0A167QD18)
  S-methyl-5'-thioadenosine + phosphate = 5-(methylsulfanyl)-alpha-D-ribose 1-phosphate + adenine [RHEA:11852]

Sub-pathway: L-methionine from S-methyl-5-thio-alpha-D-ribose 1-phosphate
Step 1 of 6: S-methyl-5-thioribose-1-phosphate isomerase (EC 5.3.1.23). Genes: MRI1 (CALVIDRAFT_478234, A0A167PJG9)
  5-(methylsulfanyl)-alpha-D-ribose 1-phosphate = 5-(methylsulfanyl)-D-ribulose 1-phosphate [RHEA:19989]
Step 2 of 6: methylthioribulose 1-phosphate dehydratase (EC 4.2.1.109). Genes: MDE1 (CALVIDRAFT_540788, A0A167IJN1)
  5-(methylsulfanyl)-D-ribulose 1-phosphate = 5-methylsulfanyl-2,3-dioxopentyl phosphate + H2O [RHEA:15549]
Step 5 of 6: acireductone dioxygenase (Ni(2+)-requiring) (EC 1.13.11.53); acireductone dioxygenase (Fe(2+)-requiring) (EC 1.13.11.54). Genes: ADI1 (CALVIDRAFT_532170, A0A167RYF3)
  1,2-dihydroxy-5-(methylsulfanyl)pent-1-en-3-one + O2 = 3-(methylsulfanyl)propanoate + CO + formate + 2 H(+) [RHEA:14161]
  1,2-dihydroxy-5-(methylsulfanyl)pent-1-en-3-one + O2 = 4-methylsulfanyl-2-oxobutanoate + formate + 2 H(+) [RHEA:24504]

Pathway: L-methionine biosynthesis via salvage pathway (amino-acid biosynthesis) in Calocera viscosa TUFC12733.
